Pathway: Bacterial secretion system - Xenorhabdus griffiniae
KEGG pathway xgr03070
Organism: Xenorhabdus griffiniae (Prokaryotes > Bacteria > Enterobacteria > Xenorhabdus)
The steps and any description are KEGG's general ones. This genome's genes are matched to them by orthology.
Only part of this genome's gene assignments is listed here.
Class: Environmental Information Processing > Membrane transport

[Genes]
- secA (QL128_03985): preprotein translocase subunit SecA [K03070; EC 7.4.2.8]
- secB (QL128_20550): preprotein translocase subunit SecB [K03071]
- secD (QL128_17050): preprotein translocase subunit SecD [K03072]
- secE (QL128_01670): preprotein translocase subunit SecE [K03073]
- secF (QL128_17045): preprotein translocase subunit SecF [K03074]
- secG (QL128_19140): preprotein translocase subunit SecG [K03075]
- secY (QL128_19925): preprotein translocase subunit SecY [K03076]
- ffh (QL128_14260): signal recognition particle protein [K03106; EC 3.6.5.4]
- ftsY (QL128_02045): fused signal recognition particle receptor [K03110]
- tatA (QL128_03570): sec-independent protein translocase protein TatA [K03116]
- tatB (QL128_03575): sec-independent protein translocase protein TatB [K03117]
- tatC (QL128_03580): sec-independent protein translocase protein TatC [K03118]
- yajC (QL128_17055): preprotein translocase subunit YajC [K03210]
- yidC (QL128_20930): YidC/Oxa1 family membrane protein insertase [K03217]
- tssM (QL128_01190): type VI secretion system protein ImpL [K11891]
- tssM (QL128_10930): type VI secretion system protein ImpL [K11891]
- tssJ (QL128_01155): type VI secretion system protein VasD [K11906]
- tssJ (QL128_10915): type VI secretion system protein VasD [K11906]
- tssH (QL128_01170): type VI secretion system protein VasG [K11907]
- tssH (QL128_10975): type VI secretion system protein VasG [K11907]
- QL128_15540: vWA domain-containing protein [K11912; EC 2.7.11.1]
- secM (QL128_03990): secretion monitor [K13301]
